ADP-L-glycero-beta-D-manno-heptose biosynthesis in Rhizobacter gummiphilus

Class: Nucleotide-sugar biosynthesis. Proteins placed by automatic annotation (unreviewed entries).

Sub-pathway: ADP-L-glycero-beta-D-manno-heptose from D-glycero-beta-D-manno-heptose 7-phosphate
Step 4 of 4: ADP-glyceromanno-heptose 6-epimerase (EC 5.1.3.20). Genes: hldD (A4W93_08155, A0A1W6L6Q6)
  ADP-D-glycero-beta-D-manno-heptose = ADP-L-glycero-beta-D-manno-heptose [RHEA:17577]
